# DAG2 targets

Organism: Arabidopsis thaliana
Source: PlantRegMap
Method: promoter motif matches that lie in conserved elements or pass the FunTFBS conservation filter

Targets with a functional binding site (FunTFBS) (31):
AT3G01740, NPC4, PWP2, AT4G26470, AT3G25190, AT2G44430, AT1G68820, AT1G15450, AT4G39900, CRK33, AT1G54790, HMT2, SHV3, AT3G02290, AT1G46912, AT5G35200, AT3G09505, CIA2, AT1G24130, SCAB1, AT2G04066, AGL78, VRN1, KUP6, AT3G10790,
AT5G41450, AT5G09800, AT2G39580, AT5G03330, AT2G16245, DSS1(I)

Targets with a motif in a conserved element (143):
SNF7.1, JAZ10, HVA22J, SK13, BRM, AT3G01300, AT1G56800, AT5G56530, AT1G57280, AT4G32330, CT-BMY, ADF7, CDC48, HLECRK, rpoB, AT1G57510, SGR9, PHT4;2, MEF3, AT1G68430, AT5G53750, AT1G56790, MIR166b, WRKY31, AT5G11280,
AT2G37100, AT4G37810, MYB6, AT4G11440, AT1G57240, AT1G57490, AT1G57460, RUL1, ATSPS4F, HDG7, AT2G47570, AT3G27870, AT3G04860, AT1G12460, AT1G03365, rps19, ATMG00380, KICP-02, AT5G65495, AT1G56880, AT1G57120, AT1G57000, BAS1, MIR166a, AT1G57400,
CYCA1;1, AT5G43120, AT3G55190, JMJD5, CLE19, AT4G30830, AT1G57520, AT5G01720, AT2G18910, AT2G06020, AT5G18150, CAX3, AT1G24350, AT1G57040, AT1G57030, AT1G10610, AT3G59695, SYD, HAE, AT5G66440, AT3G55430, AT3G49350, AT1G57480, AT3G27330, ENODL17,
AT4G14320, AT5G15790, VPS20.2, AT3G07750, AT3G59110, ATMG00370, AT5G19025, AT4G23610, U2A', GATA1, ATMG01040, PUM18, BBX17, AT3G56180, RTFL7, AT4G25600, AT1G57270, AT1G12451, AT1G57390, AT4G32360, AT1G31772, AT2G25790, AT3G23420, ATSBT5.2, AT4G35500,
AT1G57130, AT3G19895, AGL99, AT2G20362, AT3G07190, AT1G14460, AT1G67025, AT5G66560, AT2G07599, VAMP728, AT5G48630, AT5G41620, AT1G56890, AT5G45840, AT1G56820, AT3G59680, rpl22, AT4G11020, AT5G19473, AT3G29255, AT5G53480, EDA16, AT1G69980, NARA5, AT1G57450,
AT1G31440, AT1G57010, AT3G48115, AT4G21215, AT2G16240, PRR3, AT1G29530, AT4G03230, AT4G00940, AT5G66050, AT3G10040, AT3G27340, AT1G57250, AT4G14330, AT1G56830, OBP2, AT3G09035, AT5G09240

Transcription factor gene: AT2G46590
Family: Dof
Product: Dof-type zinc finger DNA-binding family protein
